Organism: Pseudovibrio denitrificans. Proteins placed by automatic annotation (unreviewed entries).

Sub-pathway: chorismate from D-erythrose 4-phosphate and phosphoenolpyruvate
Step 2 of 7: 3-dehydroquinate synthase (EC 4.2.3.4). Genes: aroB (SAMN05444141_10370, A0A1I7AHE2)
  7-phospho-2-dehydro-3-deoxy-D-arabino-heptonate = 3-dehydroquinate + phosphate [RHEA:21968]
Step 3 of 7: 3-dehydroquinate dehydratase (EC 4.2.1.10). Genes: aroQ (SAMN05444141_10142, A0A1I6XAJ6)
  3-dehydroquinate = 3-dehydroshikimate + H2O [RHEA:21096]
Step 4 of 7: shikimate dehydrogenase (NADP(+)) (EC 1.1.1.25). Genes: aroE (SAMN05444141_103309, A0A1I7ARM8)
  shikimate + NADP(+) = 3-dehydroshikimate + NADPH + H(+) [RHEA:17737]
Step 5 of 7: shikimate kinase (EC 2.7.1.71). Genes: aroK (SAMN05444141_10369, A0A1I7AHC6)
  shikimate + ATP = 3-phosphoshikimate + ADP + H(+) [RHEA:13121]
Step 6 of 7: 3-phosphoshikimate 1-carboxyvinyltransferase (EC 2.5.1.19). Genes: aroA (SAMN05444141_103654, A0A1I7B5I6)
  3-phosphoshikimate + phosphoenolpyruvate = 5-O-(1-carboxyvinyl)-3-phosphoshikimate + phosphate [RHEA:21256]
Step 7 of 7: chorismate synthase (EC 4.2.3.5). Genes: aroC (SAMN05444141_105284, A0A1I7C7K9)
  5-O-(1-carboxyvinyl)-3-phosphoshikimate = chorismate + phosphate [RHEA:21020]

Pathway: chorismate biosynthesis (metabolic intermediate biosynthesis) in Pseudovibrio denitrificans.
